Gluconeogenesis in Planococcus antarcticus DSM 14505

Genome GCF_001687565.2 (Bacilli); 3 of 6 orthologous groups present.

- PckA, Phosphoenolpyruvate carboxykinase, ATP-dependent (COG1866; EC 4.1.1.49): BBH88_RS06555 (WP_006831235.1, 529 aa)
- FbpC, Fructose-1,6-bisphosphatase (COG3855; EC 3.1.3.11): BBH88_RS08785 (WP_006831216.1, 643 aa)
- SuhB, Archaeal fructose-1,6-bisphosphatase (COG0483; EC 3.1.3.11): BBH88_RS12495 (WP_065536739.1, 263 aa)
Not found in this genome: PpsA (COG0574), PckG (COG1274), Fbp (COG0158)
